# Necroptosis - Antrostomus carolinensis (chuck-will's-widow)
KEGG pathway acar04217
Organism: Antrostomus carolinensis (chuck-will's-widow) (Eukaryotes > Animals > Birds > other Neoaves)
Genes are placed on KEGG's reference pathway by orthology. The organism may not use every step.
Only part of this genome's gene assignments is listed here.
Class: Cellular Processes > Cell growth and death

Necroptosis is a programmed form of necrosis. It can be initiated by different stimuli, such as tumor necrosis factor (TNF), TNF-related apoptosis-inducing ligand (TRAIL), Fas ligand (FasL), interferon (IFN), LPS, viral DNA or RNA, DNA-damage agent and requires the kinase activity of receptor-interacting protein 1 (RIPK1) and RIPK3. Its execution involves ROS generation, calcium overload, the opening of the mitochondrial permeability transition pore, mitochondrial fission, inflammatory response and chromatinolysis. Necroptosis participates in many pathogenesis of diseases, including neurological diseases, retinal disorders, acute kidney injury, inflammatory diseases and microbial infections.

Interactions and regulation (reference wiring, genes placed by orthology)
- CYBB activates 104526932 [CAMK2].
- 104526932 [CAMK2] indirectly activates the complex of 104519709 [SLC25A4S] + VDAC1/VDAC2/VDAC3 + PPID.
- 104524683 [TNFRSF1A] activates TRADD.
- TRADD binds TRAF2/TRAF5 and RIPK1.
- TRAF2/TRAF5 binds 104525006 [BIRC2_3]/104525946 [XIAP].
- 104525006 [BIRC2_3]/104525946 [XIAP] inhibits RIPK1 by ubiquitination.
- SPATA2 activates CYLD.
- CYLD activates RIPK1.
- FADD binds CASP8/104523966 [CASP8].
- CASP8/104523966 [CASP8] inhibits CYLD and RIPK1.
- CFLAR inhibits CASP8/104523966 [CASP8].
- The complex of VDAC1/VDAC2/VDAC3 + PPID binds 104519709 [SLC25A4S].
- FASLG activates 104524628 [TNFRSF6].
- IFNG/104527107 [IFNA]/104520009 [IFNB] activates IFNAR1 group (IFNAR1, IFNAR2, IFNGR1, IFNGR2).
- IFNAR1 group activates JAK2.
- JAK2 activates STAT1 group (STAT1, STAT3, STAT4, STAT6).
- STAT1 group induces expression of EIF2AK2 and RIPK1.
- RIPK1 indirectly inhibits 104519709 [SLC25A4S].
- EIF2AK2 activates RIPK1.
- SQSTM1 activates RIPK1.
- 104518772 [HSP90A]/104523033 [HSP90A] activates RIPK1.
- Calcium cation activates 104523616 [PLA2G4]/104523617 [PLA2G4] and 104522392 [CAPN1]/104526948 [CAPN2].
- MAPK9/MAPK8/104530925 [JNK] indirectly inhibits FTH1.
- PARP1 activates Calcium cation.
- 104522392 [CAPN1]/104526948 [CAPN2] activates BID.
- TLR3 activates TICAM1.
- 104518772 [HSP90A]/104523033 [HSP90A] activates MLKL.
- MLKL activates PGAM5.
- PGAM5 activates DNM1L by dephosphorylation.
- MACROH2A1 group (MACROH2A1, MACROH2A2, 104518750 [H2A], 104519391 [H2A], 104527309 [H2A], 104527795 [H2A], 104527796 [H2A], 104528486 [H2A]) binds the complex of AIFM1 + 104529946 [PPIA].
- CHMP2B group (CHMP2B, CHMP4B, CHMP6, CHMP1B, CHMP5, CHMP7, 104522574 [VPS4], 104527183 [CHMP1]) binds MLKL.
- 104523057 [CASP1] activates 104523566 [IL1B].

Genes
- 104524480: LOW QUALITY PROTEIN: glutamate dehydrogenase 1, mitochondrial-like [K00261; EC 1.4.1.3]
- GLUD1 (104528402): glutamate dehydrogenase 1, mitochondrial [K00261; EC 1.4.1.3]
- FTH1 (104523891): ferritin heavy chain [K00522; EC 1.16.3.1]
- 104523564: glycogen phosphorylase, liver form [K00688; EC 2.4.1.1]
- 104532910: glycogen phosphorylase, brain form [K00688; EC 2.4.1.1]
- 104522392: calpain-1 catalytic subunit-like [K01367; EC 3.4.22.52]
- 104523057: LOW QUALITY PROTEIN: caspase-1-like [K01370; EC 3.4.22.36]
- 104517713: glutamine synthetase [K01915; EC 6.3.1.2]
- GLUL (104524654): glutamine synthetase [K01915; EC 6.3.1.2]
- BCL2 (104521957): apoptosis regulator Bcl-2 [K02161]
- FADD (104520328): FAS-associated death domain protein [K02373]
- RIPK1 (104518478): receptor-interacting serine/threonine-protein kinase 1 [K02861; EC 2.7.11.1]
- 104524683: tumor necrosis factor receptor superfamily member 1A [K03158]
- TRADD (104532756): tumor necrosis factor receptor type 1-associated DEATH domain protein [K03171]
- TRAF2 (104525088): TNF receptor-associated factor 2 [K03173; EC 2.3.2.27]
- 104529946: peptidyl-prolyl cis-trans isomerase A [K03767; EC 5.2.1.8]
- 104526948: LOW QUALITY PROTEIN: calpain-2 catalytic subunit-like [K03853; EC 3.4.22.53]
- 104518772: heat shock protein HSP 90-alpha [K04079]
- 104523033: LOW QUALITY PROTEIN: heat shock cognate protein HSP 90-beta [K04079]
- FASLG (104527774): tumor necrosis factor ligand superfamily member 6 [K04389]
- 104524628: tumor necrosis factor receptor superfamily member 6 [K04390]
- 104523966: caspase-8 [K04398; EC 3.4.22.61]
- CASP8 (104532423): caspase-8 [K04398; EC 3.4.22.61]
- MAPK9 (104520979): mitogen-activated protein kinase 9 isoform X2 [K04440; EC 2.7.11.24]
- MAPK8 (104527571): mitogen-activated protein kinase 8 isoform X1 [K04440; EC 2.7.11.24]
- 104530925: mitogen-activated protein kinase 10 [K04440; EC 2.7.11.24]
- JAK2 (104517717): Janus kinase 2 [K04447; EC 2.7.10.2]
- 104526932: calcium/calmodulin-dependent protein kinase (CaM kinase) II [K04515; EC 2.7.11.17]
- 104523566: interleukin-1 receptor antagonist protein-like isoform X2 [K04519]
- IFNG (104524308): interferon gamma [K04687]
- STAT3 (104522705): signal transducer and activator of transcription 3 [K04692]
- 104519149: tumor necrosis factor ligand superfamily member 10 [K04721]
- CFLAR (104525637): CASP8 and FADD-like apoptosis regulator [K04724]
- 104525946: LOW QUALITY PROTEIN: E3 ubiquitin-protein ligase XIAP-like [K04725; EC 2.3.2.27]
- BID (104526458): BH3 interacting domain death agonist [K04726]
- AIFM1 (104519203): apoptosis-inducing factor 1 [K04727; EC 1.-.-.-]
- IFNAR1 (104518793): interferon receptor 1 [K05130]
- IFNAR2 (104519960): interferon receptor 2 [K05131]
- IFNGR1 (104528182): interferon gamma receptor 1 [K05132]
- IFNGR2 (104521006): interferon gamma receptor 2 [K05133]
- TLR3 (104526700): toll-like receptor 3 [K05401]
- 104527107: interferon alpha [K05414]
- 104520009: interferon beta [K05415]
- TICAM1 (104519210): toll-like receptor adapter molecule 1 [K05842]
- VDAC1 (104518855): voltage-dependent anion channel protein 1 [K05862]
- 104519709: ADP/ATP translocase 1 [K05863]
- PPID (104518723): peptidyl-prolyl isomerase D [K05864; EC 5.2.1.8]
- CYLD (104529053): ubiquitin carboxyl-terminal hydrolase CYLD [K08601; EC 3.4.19.12]
- MLKL (104525816): mixed lineage kinase domain-like [K08849; EC 2.7.11.1]
- TRAF5 (104517421): TNF receptor-associated factor 5 [K09849]
- TLR4 (104522704): toll-like receptor 4 [K10160]
- HMGB1 (104531492): high mobility group protein B1 [K10802]
- STAT1 (104525996): signal transducer and activator of transcription 1-alpha/beta [K11220]
- STAT4 (104518025): signal transducer and activator of transcription 4 [K11222]
- STAT6 (104532565): signal transducer and activator of transcription 6 [K11225]
- 104518750: histone H2A.J [K11251]
- 104519391: LOW QUALITY PROTEIN: histone H2A.Z [K11251]
- 104527309: LOW QUALITY PROTEIN: histone H2A.J [K11251]
- 104527795: histone H2A-beta, sperm [K11251]
- 104527796: late histone H2A.L3 [K11251]
- 104528486: LOW QUALITY PROTEIN: histone H2A.Y-like [K11251]
- MACROH2A1 (104531909): core histone macro-H2A.1 [K11251]
- MACROH2A2 (104532705): LOW QUALITY PROTEIN: core histone macro-H2A.2 [K11251]
- TNFAIP3 (104528632): tumor necrosis factor, alpha-induced protein 3 [K11859; EC 3.4.19.12]
- CHMP2B (104526379): charged multivesicular body protein 2b [K12192]
- CHMP4B (104517544): charged multivesicular body protein 4b [K12194]
- CHMP6 (104523108): charged multivesicular body protein 6 [K12195]
- 104522574: vacuolar protein-sorting-associated protein 4 [K12196]
- CHMP1B (104518752): charged multivesicular body protein 1b [K12197]
- 104527183: charged multivesicular body protein 1a [K12197]
- CHMP5 (104519052): charged multivesicular body protein 5 [K12198]
- SQSTM1 (104526623): sequestosome-1 [K14381]
- VDAC2 (104519173): voltage-dependent anion channel protein 2 [K15040]
- VDAC3 (104519508): voltage-dependent anion channel protein 3 [K15041]
- CHMP7 (104530522): charged multivesicular body protein 7 [K15053]
- PGAM5 (104518921): serine/threonine-protein phosphatase PGAM5 [K15637; EC 3.1.3.16]
- 104525006: inhibitor of apoptosis protein [K16060]
- EIF2AK2 (104520360): eukaryotic translation initiation factor 2-alpha kinase 2 [K16195; EC 2.7.11.1]
- 104523616: cytosolic phospholipase A2 epsilon [K16342; EC 3.1.1.4]
- 104523617: cytosolic phospholipase A2 epsilon-like [K16342; EC 3.1.1.4]
- DNM1L (104521545): dynamin-1-like protein [K17065; EC 3.6.5.5]
- SPATA2 (104526643): spermatogenesis-associated protein 2 [K17595]
- CYBB (104532534): NADPH oxidase 2 [K21421; EC 1.-.-.-]
- PARP1 (104521701): poly [ADP-ribose] polymerase 1 [K24070; EC 2.4.2.30]
